# PHF21A
Organism: Homo sapiens

Predicted complexes listed under this subunit:
1. PHF21A, HMG20B [hu.MAP]
2. PHF21A, RCOR3 [hu.MAP3]
3. EEF1AKMT4-ECE2, RCOR2, PHF21A, RCOR3 [hu.MAP3]